Organism: Marinomonas ushuaiensis DSM 15871. Proteins placed by automatic annotation (unreviewed entries).

Sub-pathway: (S)-malate from isocitrate
Step 2 of 2: malate synthase (EC 2.3.3.9). Genes: glcB (MUS1_13880, X7E3M2)
  glyoxylate + acetyl-CoA + H2O = (S)-malate + CoA + H(+) [RHEA:18181]

Pathway: glyoxylate cycle (carbohydrate metabolism) in Marinomonas ushuaiensis DSM 15871.
